Photorespiration

Organism: Cannabis sativa subsp. indica
Source: Plant Reactome R-CSK-1119312; GO: photorespiration (GO:0009853)

Inferred computationally, by protein orthology, from the curated rice pathway; names of forms and residue numbers follow that pathway's proteins.

Parent pathway: Metabolism and regulation

Steps (the source gives no order; links and order are inferred where one step's product is used by another):

(1) glycine+5,10-CH2-THF -> serine+THF
Equation: Gly + 5,10-methylene-THF → L-Ser + THF
Takes place in: mitochondrial matrix
Where:
  Gly = glycine
  5,10-methylene-THF = (6R)-5,10-methylenetetrahydrofolate(2-)
  L-Ser = L-serine zwitterion
  THF = (6S)-5,6,7,8-tetrahydrofolate(2-)
Next: step 2

(2) glycine+NAD+THF -> 5,10-ch2-THF+CO2+NH3+NADH
Equation: Gly + NAD+ + THF → 5,10-methylene-THF + CO2 + NADH + NH3
Takes place in: mitochondrial matrix
Catalysed by: GDC, glycine dehydrogenase (decarboxylating) activity (EC 1.4.4.2)
Where:
  GDC = complex of PK04450.1, Homologues of 2-oxoglutarate dehydrogenase, Ghost homologue of GDC-P, Ghost homologue of GDC-T
  Homologues of 2-oxoglutarate dehydrogenase = any of PK04921.1, PK09570.1
Next: step 1

(3) glycolate+O2 -> glyoxylate+H2O2
Equation: glycolate → glyoxylate
Takes place in: peroxisomal matrix
Catalysed by: GLO, (S)-2-hydroxy-acid oxidase activity (EC 1.1.3.15)
Where:
  GLO = any of PK28066.1, PK01791.1
Next: step 4

(4) glyoxylate+glutamate -> glycine+alpha-ketoglutarate
Equation: L-Glu + glyoxylate → Gly + 2OG
Takes place in: peroxisomal matrix
Catalysed by: PK29595.1, glycine:2-oxoglutarate transaminase activity (EC 2.6.1.4)
Where:
  L-Glu = L-glutamic acid
  2OG = 2-oxoglutarate(2-)

(5) D-ribulose-1,5-bisphosphate+O2 -> 2-phosphoglycolate+3-phosphoglycerate
Equation: D-ribulose-1,5-bisphosphate + O2 → 2-phosphoglycolate + 3PG
Takes place in: chloroplast
Catalysed by: RuBisCO, ribulose-bisphosphate carboxylase activity (EC 4.1.1.39)
Where:
  D-ribulose-1,5-bisphosphate = D-ribose 1,5-bisphosphate
  2-phosphoglycolate = 2-phosphoglycolic acid
  3PG = 3-phosphonato-D-glycerate(3-)
  RuBisCO = complex of Homologues of rbcS, PK08005.1
  Homologues of rbcS = any of PK04454.1, PK03199.1

Members (9): PK01791.1, PK03199.1, PK04450.1, PK04454.1, PK04921.1, PK08005.1, PK09570.1, PK28066.1, PK29595.1